# Ribosome - Acidovorax sacchari
KEGG pathway asah03010
Organism: Acidovorax sacchari (Prokaryotes > Bacteria > Betaproteobacteria > Acidovorax)
The steps and any description are KEGG's general ones. This genome's genes are matched to them by orthology.
Only part of this genome's gene assignments is listed here.
Class: Genetic Information Processing > Translation

Genes:
  rplA (AVXHC19_46150): large subunit ribosomal protein L1 [K02863]
  rplJ (AVXHC19_46140): large subunit ribosomal protein L10 [K02864]
  rplK (AVXHC19_46160): large subunit ribosomal protein L11 [K02867]
  rplM (AVXHC19_41180): 50S ribosomal protein L13 [K02871]
  rplN (AVXHC19_06090): large subunit ribosomal protein L14 [K02874]
  rplO (AVXHC19_06180): large subunit ribosomal protein L15 [K02876]
  rplP (AVXHC19_04410): large subunit ribosomal protein L16 [K02878]
  rplQ (AVXHC19_06240): large subunit ribosomal protein L17 [K02879]
  rplR (AVXHC19_06150): large subunit ribosomal protein L18 [K02881]
  rplT (AVXHC19_25140): large subunit ribosomal protein L20 [K02887]
  rplU (AVXHC19_37540): large subunit ribosomal protein L21 [K02888]
  rplV (AVXHC19_04390): large subunit ribosomal protein L22 [K02890]
  rplW (AVXHC19_04360): large subunit ribosomal protein L23 [K02892]
  rplX (AVXHC19_06100): large subunit ribosomal protein L24 [K02895]
  rpmA (AVXHC19_37530): large subunit ribosomal protein L27 [K02899]
  rpmB (AVXHC19_34260): large subunit ribosomal protein L28 [K02902]
  rpmC (AVXHC19_04420): large subunit ribosomal protein L29 [K02904]
  rplC (AVXHC19_04340): large subunit ribosomal protein L3 [K02906]
  rpmD (AVXHC19_06170): large subunit ribosomal protein L30 [K02907]
  rpmF (AVXHC19_12250): large subunit ribosomal protein L32 [K02911]
  rpmG (AVXHC19_34270): large subunit ribosomal protein L33 [K02913]
  rpmH (AVXHC19_49080): large subunit ribosomal protein L34 [K02914]
  rpmI (AVXHC19_25130): large subunit ribosomal protein L35 [K02916]
  rplE (AVXHC19_06110): large subunit ribosomal protein L5 [K02931]
  rplL (AVXHC19_46130): large subunit ribosomal protein L7/L12 [K02935]
  rplI (AVXHC19_12770): large subunit ribosomal protein L9 [K02939]
  rpsA (AVXHC19_20920): small subunit ribosomal protein S1 [K02945]
  rpsK (AVXHC19_06210): small subunit ribosomal protein S11 [K02948]
  rpsL (AVXHC19_04290): small subunit ribosomal protein S12 [K02950]
  rpsM (AVXHC19_06200): small subunit ribosomal protein S13 [K02952]
  rpsN (AVXHC19_06120): small subunit ribosomal protein S14 [K02954]
  rpsO (AVXHC19_13050): small subunit ribosomal protein S15 [K02956]
  rpsP (AVXHC19_34100): small subunit ribosomal protein S16 [K02959]
  rpsQ (AVXHC19_04430): small subunit ribosomal protein S17 [K02961]
  rpsR (AVXHC19_12760): small subunit ribosomal protein S18 [K02963]
  rpsS (AVXHC19_04380): small subunit ribosomal protein S19 [K02965]
  rpsB (AVXHC19_18610): small subunit ribosomal protein S2 [K02967]
  rpsU (AVXHC19_32060): small subunit ribosomal protein S21 [K02970]
  rpsD (AVXHC19_06220): small subunit ribosomal protein S4 [K02986]
  rpsE (AVXHC19_06160): small subunit ribosomal protein S5 [K02988]
  rpsF (AVXHC19_12740): small subunit ribosomal protein S6 [K02990]
  rpsG (AVXHC19_04300): small subunit ribosomal protein S7 [K02992]
  rpsH (AVXHC19_06130): small subunit ribosomal protein S8 [K02994]
  rpsI (AVXHC19_41170): small subunit ribosomal protein S9 [K02996]
